Organism: Cohnella phaseoli. Proteins placed by automatic annotation (unreviewed entries).

Sub-pathway: D-glyceraldehyde 3-phosphate and glycerone phosphate from D-tagatose 6-phosphate
Step 1 of 2: tagatose-6-phosphate kinase (EC 2.7.1.144). Genes: DFP98_102283 (A0A3D9KNB3)
  D-tagatofuranose 6-phosphate + ATP = D-tagatofuranose 1,6-bisphosphate + ADP + H(+) [RHEA:12420]

Pathway: D-tagatose 6-phosphate degradation (carbohydrate metabolism) in Cohnella phaseoli.
